Transport, Outer Membrane in Desulfotomaculum reducens MI 1
Subsystem of EMBL GEMs Desulfotomaculum reducens MI 1, a genome-scale metabolic model of Desulfotomaculum reducens MI 1. It holds 10 reactions and 1 gene.
The model file names no subsystems; reactions are grouped by the subsystem or pathway that their identifiers have in BiGG, VMH, KEGG or MetaCyc, so a group may be only a fragment of its pathway.

1. 2-oxobutanoate transport via diffusion (extracellular to periplasm)
   2-Oxobutanoate [extracellular space] ⇌ 2-Oxobutanoate [periplasm]
   Genes: WP_011876740.1

2. 3-methylbutanoic acid transport via diffusion (extracellular to periplasm)
   3-Methylbutanoic acid [extracellular space] ⇌ 3-Methylbutanoic acid [periplasm]
   Genes: WP_011876740.1

3. Arsenate transporter (extracellular to periplasm)
   Arsenate [extracellular space] ⇌ Arsenate [periplasm]
   Genes: WP_011876740.1

4. Butanol transport via diffusion (extracellular to periplasm)
   Butanol [extracellular space] ⇌ Butanol [periplasm]
   Genes: WP_011876740.1

5. Benzoate transport via diffusion (extracellular to periplasm)
   Benzoate [extracellular space] ⇌ Benzoate [periplasm]
   Genes: WP_011876740.1

6. Cromate transport via diffusion (extracellular to periplasm)
   Chromate [extracellular space] ⇌ Chromate [periplasm]
   Genes: WP_011876740.1

7. Guanine transport via diffusion (extracellular to periplasm)
   Guanine [extracellular space] ⇌ Guanine [periplasm]
   Genes: WP_011876740.1

8. 4-hydroxyphenylacetate transport via diffusion (extracellular to periplasm)
   4-Hydroxyphenylacetate [extracellular space] ⇌ 4-Hydroxyphenylacetate [periplasm]

9. Protoheme transport irreversible out via diffusion (periplasm to extracellular)
   Protoheme [periplasm] → Protoheme [extracellular space]

10. Toluene  outer membrane porin transport
   Toluene [extracellular space] ⇌ Toluene [periplasm]
   Genes: WP_011876740.1